Regulon: NAC025 targets
Species: Arabidopsis thaliana
Database: PlantRegMap
Transcription factor gene: AT1G61110
Family: NAC
Product: NAC domain containing protein 25
Method: promoter motif matches that lie in conserved elements or pass the FunTFBS conservation filter

Targets with a functional binding site (FunTFBS) (3):
AT1G09157, AT3G47540, NCED9

Targets with a motif in a conserved element (84):
5PTASE11, ABCA3, AFP1, AT1G06923, AT1G09575, AT1G16770, AT1G19140, AT1G20460, AT1G24600, AT1G26900, AT1G28281, AT1G47610, AT1G61260, AT1G63720, AT1G65170, AT1G67920, AT1G71780, AT1G72530, AT1G77730, AT1G77890, AT2G17010, AT2G18340, AT2G33350, AT2G33585, AT2G34610,
AT2G36210, AT3G02910, AT3G06780, AT3G09850, AT3G09860, AT3G23270, AT3G46260, AT3G49070, AT3G50910, AT3G54680, AT3G60910, AT4G16447, AT4G17245, AT4G22820, AT4G33370, AT4G33380, AT4G37409, AT5G20130, AT5G20225, AT5G24940, AT5G27920, AT5G41170, AT5G49015, AT5G50360, AT5G50361,
AT5G50900, AT5G57370, ATERDJ3B, BCB, BOP1, CEG, CEL3, COR15B, COR413IM1, COR47, CRL1, DAZ2, DREB2A, EBS5, EMB3012, ESP1, HIPP21, ICK1, LAC2, Lhca6, MAKR1, MUM4, PAP85, PERK4, PP2-B1,
PUB18, PYD1, RNS1, RPL10B, RSW10, RTFL13, SERAT2;1, SRO5, UBQ14
